Pathway: Glycosaminoglycan degradation - Rhopalosiphum maidis (corn leaf aphid)
KEGG pathway rmd00531
Organism: Rhopalosiphum maidis (corn leaf aphid) (Eukaryotes > Animals > Insects > other Insecta)
Projected from a reference pathway through KEGG orthologs, so not all of it need apply to this organism.
Class: Metabolism > Glycan biosynthesis and metabolism

[Keratan sulfate degradation (module M00079, partly present)]
Step 1: Keratan sulfate => (Gal)2 (GlcNAc)2 (S)3. Reaction R07805. No gene is listed for this step.
Step 2: (Gal)2 (GlcNAc)2 (S)3 => (Gal)2 (GlcNAc)2 (S)2. Reaction R07806. No gene is listed for this step.
Step 3: (Gal)2 (GlcNAc)2 (S)2 => (Gal)1 (GlcNAc)2 (S)2. G01977 + H2O <=> G13073 + D-Galactose (R07807, EC 3.2.1.23). Catalysed by beta-galactosidase: 113553538, 113550313, 113560757, 113552730, 113552731.
Step 4: (Gal)1 (GlcNAc)2 (S)2 => (Gal)1 (GlcNAc)2 (S)1. Reaction R07808. No gene is listed for this step.
Step 5: (Gal)1 (GlcNAc)2 (S)1 => (Gal)1 (GlcNAc)1 (S)1. G13074 + H2O <=> G01391 + N-Acetyl-D-glucosamine (R07809, EC 3.2.1.52). Catalysed by hexosaminidase: 113552430, 113551769, 113557483, 113556664.
Alternative to steps 4-5: (Gal)1 (GlcNAc)2 (S)2 => (Gal)1 (GlcNAc)1 (S)1. G13073 + H2O <=> G01391 + N-Acetyl-D-glucosamine 6-sulfate (R07810, EC 3.2.1.52). Catalysed by hexosaminidase: 113552430, 113551769, 113557483, 113556664.

[Chondroitin sulfate degradation (module M00077, partly present)]
Step 1: (GalNAc)2 (GlcA)1 (S)2 => (GalNAc)2 (GlcA)1 (S)1. G12336 + H2O <=> G13043 + Sulfate (R07823, EC 3.1.6.12). Catalysed by arylsulfatase B: 113552555, 113556052, 113557146, 113556643.
Step 2: (GalNAc)2 (GlcA)1 (S)1 => DWA-2. G13043 + H2O <=> DWA-2 + N-Acetylgalactosamine (R07824, EC 3.2.1.35). Catalysed by hyaluronoglucosaminidase: 113549824.

[Further reactions]
(GlcA)2 (GlcN)1 (GlcNAc)1 (S)2 => (GlcA)2 (GlcNAc)2 (S)2. Acetyl-CoA + G13037 <=> CoA + G13038 (R07815, EC 2.3.1.78). Catalysed by heparan-alpha-glucosaminide N-acetyltransferase: Hgsnat (113554428).
(GlcA)2 (GlcNAc)1 (S)1 => (GlcA)1 (GlcNAc)1 (S)1. G13040 + H2O <=> G09660 + D-Glucuronate (R07818, EC 3.2.1.31). Catalysed by beta-glucuronidase: 113555850, 113560384.
(GalNAc)2 (GlcA)1 (S)2 => DWA-2. G12336 + H2O <=> DWA-2 + N-Acetylgalactosamine 4-sulfate (R07825, EC 3.2.1.35). Catalysed by hyaluronoglucosaminidase: 113549824.
Hyaluronic acid => (GlcA)2 (GlcNAc)2. Hyaluronic acid + H2O <=> Hyaluronic acid + G00526 (R10905, EC 3.2.1.35). Catalysed by hyaluronoglucosaminidase: 113549824.
(GlcA)2 (GlcNAc)2 => (GlcA)1 (GlcNAc)2. G00526 + H2O <=> G00711 + D-Glucuronate (R10830, EC 3.2.1.31). Catalysed by beta-glucuronidase: 113555850, 113560384.
